Pathway: Carbon fixation in photosynthetic organisms - Streptobacillus moniliformis
KEGG pathway smf00710
Organism: Streptobacillus moniliformis (Prokaryotes > Bacteria > Fusobacteriota > Streptobacillus)
The steps and any description are KEGG's general ones. This genome's genes are matched to them by orthology.
Class: Metabolism > Energy metabolism

## Reductive pentose phosphate cycle (Calvin cycle) (module M00165, partly present)
1. CO2 + D-Ribulose 1,5-bisphosphate => 3-Phospho-D-glycerate. Reaction R00024. No gene is listed for this step.
2. 3-Phospho-D-glycerate => 3-Phospho-D-glyceroyl phosphate. ATP + 3-Phospho-D-glycerate <=> ADP + 3-Phospho-D-glyceroyl phosphate (R01512, EC 2.7.2.3). Catalysed by phosphoglycerate kinase: Smon_0135.
3. 3-Phospho-D-glyceroyl phosphate => D-Glyceraldehyde 3-phosphate. D-Glyceraldehyde 3-phosphate + Orthophosphate + NAD+ <=> 3-Phospho-D-glyceroyl phosphate + NADH + H+ (R01061, EC 1.2.1.12). Catalysed by glyceraldehyde 3-phosphate dehydrogenase (phosphorylating): Smon_0018.
4. D-Glyceraldehyde 3-phosphate <=> Glycerone phosphate (R01015, EC 5.3.1.1). Catalysed by triosephosphate isomerase (TIM): Smon_0794.
5. D-Glyceraldehyde 3-phosphate + Glycerone phosphate => D-Fructose 1,6-bisphosphate. D-Fructose 1,6-bisphosphate <=> Glycerone phosphate + D-Glyceraldehyde 3-phosphate (R01068, EC 4.1.2.13). Catalysed by fructose-bisphosphate aldolase, class II: Smon_0035.
6. D-Fructose 1,6-bisphosphate => D-Fructose 6-phosphate. D-Fructose 1,6-bisphosphate + H2O <=> D-Fructose 6-phosphate + Orthophosphate (R00762, EC 3.1.3.11). Catalysed by fructose-1,6-bisphosphatase II: Smon_0291.
7. D-Fructose 6-phosphate + D-Glyceraldehyde 3-phosphate <=> D-Erythrose 4-phosphate + D-Xylulose 5-phosphate (R01067, EC 2.2.1.1). Catalysed by transketolase: Smon_1146, Smon_1147, Smon_1381, Smon_1382.
8. D-Erythrose 4-phosphate + Glycerone phosphate => Sedoheptulose 1,7-bisphosphate. Sedoheptulose 1,7-bisphosphate <=> Glycerone phosphate + D-Erythrose 4-phosphate (R01829, EC 4.1.2.13). Catalysed by fructose-bisphosphate aldolase, class II: Smon_0035.
9. From the product of step 7: D-Erythrose 4-phosphate + D-Fructose 6-phosphate => Sedoheptulose 7-phosphate + D-Glyceraldehyde 3-phosphate. Reaction R08575. No gene is listed for this step.
10. From the product of step 8: Sedoheptulose 1,7-bisphosphate => Sedoheptulose 7-phosphate. Reaction R01845. No gene is listed for this step.
11. Sedoheptulose 7-phosphate + D-Glyceraldehyde 3-phosphate <=> D-Ribose 5-phosphate + D-Xylulose 5-phosphate (R01641, EC 2.2.1.1). Catalysed by transketolase: Smon_1146, Smon_1147, Smon_1381, Smon_1382.
12. D-Ribose 5-phosphate <=> D-Ribulose 5-phosphate (R01056, EC 5.3.1.6). Catalysed by ribose 5-phosphate isomerase B: Smon_0559.
13. From the product of step 11: D-Xylulose 5-phosphate => D-Ribulose 5-phosphate. D-Ribulose 5-phosphate <=> D-Xylulose 5-phosphate (R01529, EC 5.1.3.1). Catalysed by ribulose-phosphate 3-epimerase: Smon_1205.
14. D-Ribulose 5-phosphate => D-Ribulose 1,5-bisphosphate. Reaction R01523. No gene is listed for this step.

## Further reactions
* Phosphoenolpyruvate => Oxaloacetate. Orthophosphate + Oxaloacetate <=> H2O + Phosphoenolpyruvate + CO2 (R00345, EC 4.1.1.31). Catalysed by phosphoenolpyruvate carboxylase: Smon_0707.

## Compounds on the reference map, across all species
H2O; CO2; Pyruvate; Oxaloacetate; L-Alanine; L-Aspartate; Phosphoenolpyruvate; D-Fructose 6-phosphate; Glycerone phosphate; D-Ribose 5-phosphate; D-Glyceraldehyde 3-phosphate; (S)-Malate; 3-Phospho-D-glycerate; D-Ribulose 5-phosphate; D-Xylulose 5-phosphate; 3-Phospho-D-glyceroyl phosphate; D-Erythrose 4-phosphate; D-Fructose 1,6-bisphosphate; Sedoheptulose 1,7-bisphosphate; D-Ribulose 1,5-bisphosphate; Sedoheptulose 7-phosphate

## Related pathways
* Glycolysis / Gluconeogenesis; Phenylalanine, tyrosine and tryptophan biosynthesis; Glyoxylate and dicarboxylate metabolism; Other carbon fixation pathways
